A KEGG organism pathway
Organism: Streptomyces cyclosori cg36
Derived from the reference map by orthology, which does not show that the pathway is active here.
Only part of this genome's gene assignments is listed here.

Reactions
  (R)-Methylmalonyl-CoA <=> Succinyl-CoA (R00833, EC 5.4.99.2). Catalysed by methylmalonyl-CoA mutase: scpA (AB5J87_31645), mutA (AB5J87_31650).
  Glycine => Ammonia. Glycine + Tetrahydrofolate + NAD+ <=> 5,10-Methylenetetrahydrofolate + Ammonia + CO2 + NADH + H+ (R01221, EC 1.4.1.27). Catalysed by dihydrolipoyl dehydrogenase: lpdA (AB5J87_25220), lpdA (AB5J87_31130); glycine cleavage system T protein (aminomethyltransferase): gcvT (AB5J87_10885).
  Isocitrate => Glyoxylate. Isocitrate <=> Succinate + Glyoxylate (R00479, EC 4.1.3.1). Catalysed by isocitrate/methylisocitrate lyase: aceA (AB5J87_35070).
  N-Formylderivatives => Formate. 10-Formyltetrahydrofolate + H2O <=> Formate + Tetrahydrofolate (R00944, EC 3.5.1.10). Catalysed by formyltetrahydrofolate deformylase: purU (AB5J87_20005).

Name of this pathway: Glyoxylate and dicarboxylate metabolism - Streptomyces cyclosori cg36
KEGG pathway aliq00630
Class: Metabolism > Carbohydrate metabolism
